A KEGG organism pathway
Organism: Poecilia mexicana (shortfin molly) (Eukaryotes > Animals > Fishes > other Teleostei)
Derived from the reference map by orthology, which does not show that the pathway is active here.

[Genes]
* ide (106930457): insulin-degrading enzyme isoform X1 [K01408; EC 3.4.24.56]
* 106910306: tumor necrosis factor receptor superfamily member 14-like [K05152]
* 106913360: tumor necrosis factor receptor superfamily member 5-like [K05152]
* 106924493: tumor necrosis factor receptor superfamily member 5-like [K05152]
* 106924494: tumor necrosis factor receptor superfamily member 26-like [K05152]
* 106909108: poliovirus receptor-like isoform X1 [K06081]
* nectin1b (106915255): nectin-1 isoform X1 [K06081]
* nectin1a (106921305): nectin-1-like [K06081]
* itga5 (106904966): integrin alpha-5 [K06484]
* 106925041: integrin alpha-5-like [K06484]
* itgb3b (106907592): integrin beta-3 [K06493]
* 106927715: integrin beta-3-like [K06493]
* 106917864: nectin-2-like isoform X1 [K06531]
* igf2r (106917223): cation-independent mannose-6-phosphate receptor [K06564]

Name of this pathway: Virion - Herpesvirus - Poecilia mexicana (shortfin molly)
KEGG pathway pmei03266
Class: Genetic Information Processing > Information processing in viruses
